Acetyl-CoA biosynthesis in Apilactobacillus kunkeei

Class: Metabolic intermediate biosynthesis. Proteins placed by automatic annotation (unreviewed entries).

Sub-pathway: acetyl-CoA from acetate
Step 1 of 2: acetate kinase (EC 2.7.2.1). Genes: ackA (RZ71_13750, A0A0M9DCX3)
  acetate + ATP = acetyl phosphate + ADP [RHEA:11352]
